Urea degradation in Aliterella atlantica CENA595

Class: Nitrogen metabolism. Proteins placed by automatic annotation (unreviewed entries).

Sub-pathway: CO(2) and NH(3) from urea (urease route)
Step 1 of 1: urease (EC 3.5.1.5). Genes: ureA (UH38_01235, A0A0D8ZXD4), ureC (UH38_00410, A0A0D8ZYX3)
  urea + 2 H2O + H(+) = hydrogencarbonate + 2 NH4(+) [RHEA:20557]
